EMBL GEMs Psychroflexus sediminis DSM 19803: Pyruvate metabolism
Organism: Psychroflexus sediminis DSM 19803
3 reactions and 3 genes.
The model file names no subsystems; reactions are grouped by the subsystem or pathway that their identifiers have in BiGG, VMH, KEGG or MetaCyc, so a group may be only a fragment of its pathway.

reaction | equation | compartment | EC | gene rule | PMID
ACS: Acetyl-CoA synthetase | Acetate + ATP + CoA -> Acetyl-CoA + AMP + Diphosphate | cytosol | 6.2.1.1 | WP_093367805.1 | -
ALCD2x: Alcohol dehydrogenase (ethanol) | Ethanol + NAD+ <-> Acetaldehyde + H+ + NADH | cytosol | 1.1.1.71 | WP_093366070.1 | -
LDH_D: D-lactate dehydrogenase | D-Lactate + NAD+ <-> H+ + NADH + Pyruvate | cytosol | 1.1.1.28 | WP_093364602.1 | -

Genes: WP_093367805.1, WP_093366070.1, WP_093364602.1